EMBL GEMs Actinomyces radicidentis CCUG 36733: Polyprenyl Metabolism
Organism: Actinomyces radicidentis CCUG 36733
4 reactions and 1 gene.
The model file names no subsystems; reactions are grouped by the subsystem or pathway that their identifiers have in BiGG, VMH, KEGG or MetaCyc, so a group may be only a fragment of its pathway.

1. DCPDPS
   Farnesyl diphosphate + 7 Isopentenyl diphosphate => 7 Diphosphate + (E,E,E,E,E,E,E,Z,Z) Decaprenyl diphosphate  (cytosol)

2. UDPDPS2
   Isopentenyl diphosphate + (E,E,E,E,E,E,E,Z,Z) Decaprenyl diphosphate => Diphosphate + Undecaprenyl diphosphate  (cytosol)
   Genes: WP_067943434.1

3. Decaprenyl synthase (DPPS), EC 2.5.1.91
   Farnesyl diphosphate + 7 Isopentenyl diphosphate => 7 Diphosphate + All trans Decaprenyl diphosphate  (cytosol)

4. Undecaprenyl-diphosphate synthase (UDPDPS)
   Isopentenyl diphosphate + All trans Decaprenyl diphosphate => Diphosphate + Undecaprenyl diphosphate  (cytosol)
   Genes: WP_067943434.1